Carbohydrate-active enzymes of one genome, by CAZy family (locus or protein name [GenBank protein]).
Glycoside Hydrolases (GH) in 68 proteins; GlycosylTransferases (GT) in 43 proteins; Carbohydrate Esterases (CE) in 6 proteins; Carbohydrate-Binding Modules (CBM) in 12 proteins

GH1
  QU521_07170 [WJS52391.1]
  QU521_00200 [WJS51116.1]
  QU521_19585 (BglA) [WJS50296.1]
  QU521_16040 (AscB) [WJS49642.1]
  QU521_18655 [WJS50123.1]
  QU521_17315 [WJS49875.1]
GH2
  QU521_12355 [WJS48950.1]
  QU521_05045 [WJS52005.1]
GH3
  QU521_10030 [WJS52926.1]
  QU521_09095 (NagZ) [WJS53379.1]
  QU521_16000 (BglX) [WJS49634.1]
GH4
  QU521_09840 [WJS52893.1]
  QU521_17570 [WJS49925.1]
  QU521_00075 [WJS51092.1]
GH5
  QU521_02785 [WJS51584.1]
GH8
  QU521_22645 (BcsZ) [WJS53488.1]
  QU521_22690 [WJS53491.1]
GH13
  QU521_13235 [WJS49117.1]
  QU521_12260 (TreY) [WJS48931.1]
  QU521_11695 [WJS53240.1]
  QU521_02540 (TreC) [WJS51546.1]
  QU521_15165 (AmyA) [WJS53424.1]
  QU521_00790 [WJS51228.1]
GH18
  QU521_09680 [WJS52861.1]
GH18+CBM5+CBM5
  QU521_07555 [WJS52467.1]
GH19
  QU521_14920 [WJS49435.1]
GH19+CBM73
  QU521_07565 [WJS52469.1]
GH20
  QU521_02560 [WJS51549.1]
GH23
  QU521_08120 [WJS52577.1]
  QU521_07560 (IagB) [WJS52468.1]
  QU521_03295 (SltY) [WJS51677.1]
  QU521_19855 (MltC) [WJS53458.1]
  QU521_14095 (EmtA) [WJS49280.1]
  QU521_17705 (MltF) [WJS49952.1]
GH23+CBM50+CBM50
  QU521_04275 (MltD) [WJS51857.1]
GH24
  QU521_05595 [WJS52107.1]
  QU521_09485 [WJS52825.1]
  QU521_22580 (fragment) [WJS50849.1]
GH31
  QU521_07195 [WJS52396.1]
  QU521_00400 (YicI) [WJS51153.1]
  QU521_23575 [WJS51019.1]
GH32
  QU521_12415 [WJS48961.1]
  QU521_15890 [WJS49613.1]
GH36
  QU521_23450 [WJS50994.1]
GH37
  QU521_14075 [WJS49276.1]
  QU521_22565 [WJS50846.1]
GH38
  QU521_02520 [WJS51543.1]
  QU521_06705 (MngB) [WJS53367.1]
GH43
  QU521_03800 [WJS51773.1]
GH43+CBM91
  QU521_02635 [WJS51561.1]
GH65
  QU521_13200 [WJS49110.1]
GH73
  QU521_08965 (FlgJ) [WJS52731.1]
  QU521_00795 [WJS51229.1]
GH77
  QU521_22240 (MalQ) [WJS50787.1]
GH102
  QU521_19170 (MltA) [WJS50223.1]
GH103
  QU521_18575 (MltB) [WJS50107.1]
GH108
  QU521_08005 [WJS52554.1]
GH186
  QU521_08805 (MdoG) [WJS52699.1]
  QU521_11760 [WJS53251.1]
GHnc
  QU521_24355 [WJS53537.1]
  QU521_00105 [WJS51098.1]
  QU521_09050 (YceG) [WJS52748.1]
GT2
  QU521_12325 [WJS48944.1]
  QU521_08810 (MdoH) [WJS52700.1]
  QU521_22460 (ArnC) [WJS53483.1]
  QU521_20140 (PgaC) [WJS50400.1]
  QU521_00515 [WJS51175.1]
  QU521_15725 (WcaE) [WJS49581.1]
  QU521_22655 (BcsA) [WJS50862.1]
  QU521_00535 [WJS51179.1]
  QU521_00585 [WJS51189.1]
  QU521_15745 (WcaA) [WJS49584.1]
  QU521_22385 [WJS50814.1]
  QU521_15605 (WbbL) [WJS49559.1]
GT4
  QU521_00550 [WJS51182.1]
  QU521_15610 [WJS49560.1]
  QU521_15700 (WcaI) [WJS49576.1]
  QU521_00545 [WJS51181.1]
  QU521_15670 (WcaL) [WJS49570.1]
GT5
  QU521_22280 (GlgA) [WJS53481.1]
GT9
  QU521_00560 (RfaC) [WJS51184.1]
  QU521_00565 (RfaF) [WJS51185.1]
  QU521_00555 (RfaQ) [WJS51183.1]
GT19
  QU521_04125 (LpxB) [WJS51834.1]
GT20
  QU521_14635 (OtsA) [WJS49383.1]
GT26
  QU521_22980 (WecG) [WJS50912.1]
GT28
  QU521_03700 (MurG) [WJS51753.1]
GT30
  QU521_00520 (WaaA) [WJS51176.1]
GT35
  QU521_22275 (GlgP) [WJS50794.1]
  QU521_22245 (MalP) [WJS50788.1]
GT51
  QU521_03970 (MrcB) [WJS51804.1]
  QU521_17555 (PbpC) [WJS49922.1]
  QU521_21285 (MtgA) [WJS50612.1]
  QU521_22150 (MrcA) [WJS50769.1]
GT56
  QU521_22990 [WJS50914.1]
GT83
  QU521_22445 (ArnT) [WJS50826.1]
GT112
  QU521_11080 [WJS53120.1]
GT113
  QU521_15620 (WbbI) [WJS53430.1]
GT119
  QU521_03695 (FtsW) [WJS51752.1]
  QU521_06355 (MrdB) [WJS52249.1]
GT120
  QU521_22985 (WzyE) [WJS50913.1]
GT131
  QU521_15625 [WJS49562.1]
GTnc
  QU521_09505 [WJS53384.1]
  QU521_15735 (WcaC) [WJS49582.1]
  QU521_14900 [WJS49432.1]
CE4
  QU521_08500 (PuuE) [WJS52642.1]
CE4+GH153
  QU521_20135 (PgaB) [WJS50399.1]
CE8
  QU521_06880 [WJS52333.1]
CE9
  QU521_06510 (NagA) [WJS52270.1]
CE11
  QU521_03730 (LpxC) [WJS51759.1]
CEnc
  QU521_09845 (ChbG) [WJS52894.1]
CBM34+GH13
  QU521_04735 (MalZ) [WJS51945.1]
CBM48+GH13
  QU521_12265 (TreZ) [WJS48932.1]
  QU521_12255 (GlgX) [WJS48930.1]
  QU521_22295 (GlgB) [WJS50797.1]
  QU521_22290 (GlgX) [WJS50796.1]
CBM50
  QU521_19520 (ActS) [WJS50284.1]
  QU521_14435 (MepM) [WJS49345.1]
  QU521_18930 (NlpD) [WJS50176.1]

The entry described above is Enterobacter roggenkampii WL374.